Pirellula sp. SH-Sr6A

Carbohydrate-active enzymes of this genome, by CAZy family (locus or protein name [GenBank protein]).
Taxonomy ID: 1632865
Lineage: cellular organisms; Bacteria; Pseudomonadati; PVC group; Planctomycetota; Planctomycetia; Pirellulales; Pirellulaceae; Pirellula; unclassified Pirellula
Glycoside Hydrolases (GH) in 28 proteins; GlycosylTransferases (GT) in 55 proteins; Polysaccharide Lyases (PL) in 4 proteins; Carbohydrate Esterases (CE) in 9 proteins; Carbohydrate-Binding Modules (CBM) in 13 proteins

GH2 (2): VN12_13690 (CbgA) [AMV33173.1]; VN12_15055 (LacZ) [AMV33443.1]
GH5 (1): VN12_02510 [AMV30959.1]
GH10 (1): VN12_07385 [AMV31927.1]
GH13 (2): VN12_18730 [AMV34172.1]; VN12_23140 (AmS) [AMV35041.1]
GH33 (4): VN12_04930 (Neda_1) [AMV31440.1]; VN12_00285 (NanB) [AMV30519.1]; VN12_21630 (Neda_2) [AMV34742.1]; VN12_13305 [AMV33096.1]
GH57 (1): VN12_18300 (AmyA) [AMV34088.1]
GH77 (1): VN12_01005 (MalQ) [AMV30662.1]
GH142 (1): VN12_13575 (Hypba2) [AMV33150.1]
GH171 (2): VN12_16405 [AMV33712.1]; VN12_03355 (Pbpe_1) [AMV31128.1]
GH177 (3): VN12_20460 (Iolg_9) [AMV34510.1]; VN12_20100 (IdhA) [AMV34438.1]; VN12_18200 (YcjS) [AMV34068.1]
GHnc (4): VN12_10115 [AMV32469.1]; VN12_08680 [AMV32185.1]; VN12_07195 [AMV31889.1]; VN12_21195 [AMV34655.1]
GT1 (1): VN12_04760 (NovM) [AMV31406.1]
GT2 (12): VN12_00530 [AMV30568.1]; VN12_02895 (CrtQ) [AMV31036.1]; VN12_03895 (Arnc_1) [AMV31236.1]; VN12_10790 (fragment) [AMV32602.1]; VN12_26475 (Arnc_4) [AMV35666.1]; VN12_21760 [AMV34768.1]; VN12_08485 (Epse_3) [AMV32146.1]; VN12_08245 [AMV32098.1]; VN12_07770 (EpsH) [AMV32004.1]; VN12_21665 (Arnc_3) [AMV34749.1]; VN12_14115 (Arnc_2) [AMV33258.1]; VN12_13450 [AMV33125.1]
GT4 (21): VN12_04540 (MgS) [AMV31362.1]; VN12_13790 (PglH) [AMV33193.1]; VN12_18310 (Epsf_2) [AMV34090.1]; VN12_04585 (Msha_2) [AMV31371.1]; VN12_04555 [AMV31365.1]; VN12_14600 [AMV33353.1]; VN12_03130 (Mfpsa_1) [AMV31083.1]; VN12_01820 (Epsf_1) [AMV30824.1]; VN12_13470 (PglJ) [AMV33129.1]; VN12_12395 [AMV32919.1]; VN12_22115 (Pimb_2) [AMV34838.1]; VN12_13245 (Mfpsa_2) [AMV33084.1]; VN12_06945 [AMV31840.1]; VN12_23105 (Msha_5) [AMV35034.1]; VN12_16175 (KanF) [AMV33666.1]; VN12_23145 (Mfpsa_3) [AMV35042.1]; VN12_06940 (Msha_3) [AMV31839.1]; VN12_07750 (Msha_4) [AMV32000.1]; VN12_06980 (Pimb_1) [AMV31847.1]; VN12_23025 (NeoD) [AMV35018.1]; VN12_04550 (Msha_1) [AMV31364.1]
GT5 (1): VN12_13415 (GlgA) [AMV33118.1]
GT11 (2): VN12_06920 [AMV31835.1]; VN12_03140 [AMV31085.1]
GT12 (4): VN12_24730 [AMV35355.1]; VN12_05845 [AMV31622.1]; VN12_24725 [AMV35354.1]; VN12_05850 [AMV31623.1]
GT19 (1): VN12_22020 (LpxB) [AMV34819.1]
GT25 (3): VN12_04435 [AMV31341.1]; VN12_03135 [AMV31084.1]; VN12_05865 [AMV31626.1]
GT26 (2): VN12_07760 (Taga_1) [AMV32002.1]; VN12_20530 (Taga_2) [AMV34524.1]
GT30 (1): VN12_18075 (WaaA) [AMV34043.1]
GT35 (2): VN12_10035 (GlgP) [AMV32453.1]; VN12_25885 [AMV35549.1]
GT41 (1): VN12_00870 (Yrrb_1) [AMV30635.1]
GT71 (3): VN12_24240 [AMV35257.1]; VN12_08180 (fragment) [AMV32086.1]; VN12_08185 (fragment) [AMV32087.1]
GTnc (1): VN12_03145 [AMV31086.1]
PL1 (1): VN12_16750 [AMV33779.1]
PL10 (1): VN12_16330 [AMV33697.1]
PL11 (1): VN12_11290 (YesW) [AMV32699.1]
PLnc (1): VN12_06985 (HepC) [AMV31848.1]
CE9 (2): VN12_19345 (Naga_3) [AMV34289.1]; VN12_17555 (Naga_1) (fragment) [AMV33940.1]
CE11 (1): VN12_10720 (LpxC) [AMV32588.1]
CE14 (1): VN12_01705 (Mshb_1) [AMV30801.1]
CE15 (1): VN12_09605 [AMV32368.1]
CE19 (1): VN12_14995 [AMV33431.1]
CE20 (2): VN12_01840 [AMV30828.1]; VN12_19370 [AMV34294.1]
CEnc+CBM48+CEnc+GH10 (1): VN12_23320 [AMV35076.1]
CBM6 (1): VN12_11510 (Gdhb_1) [AMV32743.1]
CBM32 (1): VN12_00625 [AMV30587.1]
CBM38 (1): VN12_01355 [AMV30732.1]
CBM38+GH32 (1): VN12_08635 (SacC) [AMV32176.1]
CBM47 (1): VN12_09775 [AMV32402.1]
CBM48+GH13 (3): VN12_17710 (Glgx_2) [AMV33971.1]; VN12_10125 (Glgx_1) [AMV32471.1]; VN12_13870 (Glgb_2) [AMV33209.1]
CBM51 (2): VN12_25595 [AMV35491.1]; VN12_02520 [AMV30961.1]
CBM57 (1): VN12_00145 [AMV30491.1]
CBMnc+GH13 (1): VN12_09180 (Glgb_1) [AMV32283.1]